GMP biosynthesis in Beauveria brongniartii RCEF 3172

Class: Purine metabolism. Proteins placed by automatic annotation (unreviewed entries).

Sub-pathway: GMP from XMP (L-Gln route)
Step 1 of 1: GMP synthase (glutamine-hydrolyzing) (EC 6.3.5.2). Genes: BBO_05195 (A0A167DL01)
  XMP + L-glutamine + ATP + H2O = GMP + L-glutamate + AMP + diphosphate + 2 H(+) [RHEA:11680]
